Pathway: Galactose metabolism - Bacteroides helcogenes
KEGG pathway bhl00052
Organism: Bacteroides helcogenes (Prokaryotes > Bacteria > Bacteroidota > Bacteroides)
Derived from the reference map by orthology, which does not show that the pathway is active here.
Class: Metabolism > Carbohydrate metabolism

Galactose degradation, Leloir pathway, galactose => alpha-D-glucose-1P (module M00632, partly present):
1) D-Galactose <=> alpha-D-Galactose (R10619, EC 5.1.3.3). Catalysed by aldose 1-epimerase: Bache_0648, Bache_1611, Bache_2863.
2) alpha-D-Galactose => alpha-D-Galactose 1-phosphate. ATP + alpha-D-Galactose <=> ADP + alpha-D-Galactose 1-phosphate (R01092, EC 2.7.1.6). Catalysed by galactokinase: Bache_2865.
3) alpha-D-Galactose 1-phosphate + UDP-glucose <=> UDP-alpha-D-galactose + D-Glucose 1-phosphate. Reaction R00955. No gene is listed for this step.
4) UDP-alpha-D-galactose <=> UDP-glucose. UDP-glucose <=> UDP-alpha-D-galactose (R00291, EC 5.1.3.2). Catalysed by UDP-glucose 4-epimerase: Bache_2494.

Further reactions:
D-Tagatose 6-phosphate <=> D-Tagatose 1,6-bisphosphate. D-Tagatose 6-phosphate + ATP <=> D-Tagatose 1,6-bisphosphate + ADP (R03236, EC 2.7.1.11). Catalysed by 6-phosphofructokinase 1: Bache_3312; ATP-dependent phosphofructokinase / diphosphate-dependent phosphofructokinase: Bache_0556.
D-Tagatose 6-phosphate <=> D-Tagatose 1,6-bisphosphate. CTP + D-Tagatose 6-phosphate <=> CDP + D-Tagatose 1,6-bisphosphate (R03237, EC 2.7.1.11). Catalysed by 6-phosphofructokinase 1: Bache_3312.
D-Tagatose 6-phosphate <=> D-Tagatose 1,6-bisphosphate. UTP + D-Tagatose 6-phosphate <=> UDP + D-Tagatose 1,6-bisphosphate (R03238, EC 2.7.1.11). Catalysed by 6-phosphofructokinase 1: Bache_3312.
D-Tagatose 6-phosphate <=> D-Tagatose 1,6-bisphosphate. ITP + D-Tagatose 6-phosphate <=> IDP + D-Tagatose 1,6-bisphosphate (R03239, EC 2.7.1.11). Catalysed by 6-phosphofructokinase 1: Bache_3312.
Galactitol => Galactitol 1-phosphate. Galactitol + Protein N(pi)-phospho-L-histidine <=> Galactitol 1-phosphate + Protein histidine (R05570, EC 2.7.1.200). Catalysed by galactitol PTS system EIIC component: Bache_1329.
Lactose => alpha-D-Glucose + D-Galactose. Lactose + H2O <=> alpha-D-Glucose + D-Galactose (R01678, EC 3.2.1.23). Catalysed by beta-galactosidase: Bache_0093, Bache_0502, Bache_0237, Bache_0026, Bache_0601, Bache_0603, Bache_0469, Bache_0786, Bache_2795.
alpha-D-Glucose <=> alpha-D-Glucose 6-phosphate. ATP + alpha-D-Glucose <=> ADP + alpha-D-Glucose 6-phosphate (R01786, EC 2.7.1.2). Catalysed by glucokinase: Bache_0254, Bache_0065, Bache_1619.
Galactan => D-Galactose. Galactan + H2O <=> D-Galactose + Galactan (R01105, EC 3.2.1.23). Catalysed by beta-galactosidase: Bache_0093, Bache_0502, Bache_0237, Bache_0026, Bache_0601, Bache_0603, Bache_0469, Bache_0786, Bache_2795; beta-galactosidase: Bache_0406.
alpha-D-Galactosyl-(1->3)-1D-myo-inositol <=> D-Galactose + myo-Inositol. alpha-D-Galactosyl-(1->3)-1D-myo-inositol + H2O <=> myo-Inositol + D-Galactose (R01194, EC 3.2.1.22). Catalysed by alpha-galactosidase: Bache_2698.
Raffinose => Sucrose. Raffinose + H2O <=> D-Galactose + Sucrose (R01103, EC 3.2.1.22). Catalysed by alpha-galactosidase: Bache_2698.
Sucrose => D-Glucose + D-Fructose. Sucrose + H2O <=> D-Fructose + D-Glucose (R00801, EC 3.2.1.20). Catalysed by alpha-glucosidase: Bache_0240.
Melibiose => D-Galactose + D-Glucose. Melibiose + H2O <=> D-Galactose + D-Glucose (R01101, EC 3.2.1.22). Catalysed by alpha-galactosidase: Bache_2698.
Stachyose => D-Galactose + Raffinose. Stachyose + H2O <=> Raffinose + D-Galactose (R03634, EC 3.2.1.22). Catalysed by alpha-galactosidase: Bache_2698.
D-Gal alpha 1->6D-Gal alpha 1->6D-Glucose => Melibiose + D-Galactose. D-Gal alpha 1->6D-Gal alpha 1->6D-Glucose + H2O <=> D-Galactose + Melibiose (R05549, EC 3.2.1.22). Catalysed by alpha-galactosidase: Bache_2698.
D-Glucose 1-phosphate <=> alpha-D-Glucose 6-phosphate (R00959, EC 5.4.2.2). Catalysed by phosphoglucomutase: Bache_1995.
3-beta-D-Galactosyl-sn-glycerol <=> Glycerol + D-Galactose. 3-beta-D-Galactosyl-sn-glycerol + H2O <=> D-Galactose + Glycerol (R01104, EC 3.2.1.22). Catalysed by alpha-galactosidase: Bache_2698.
Epimelibiose <=> D-Mannose + D-Galactose. Epimelibiose + H2O <=> D-Mannose + D-Galactose (R01329, EC 3.2.1.22). Catalysed by alpha-galactosidase: Bache_2698.
Melibiitol <=> D-Sorbitol + D-Galactose. Melibiitol + H2O <=> D-Sorbitol + D-Galactose (R02926, EC 3.2.1.22). Catalysed by alpha-galactosidase: Bache_2698.
